One subsystem of EMBL GEMs Halioglobus japonicus NBRC 107739, a genome-scale metabolic model of Halioglobus japonicus NBRC 107739: 6 reactions and 8 genes.
The model file names no subsystems; reactions are grouped by the subsystem or pathway that their identifiers have in BiGG, VMH, KEGG or MetaCyc, so a group may be only a fragment of its pathway.

reaction | equation | compartment | EC | gene rule | PMID
Glutaminase | L-Glutamine + H2O => L-Glutamate + Ammonium | periplasm | 6.3.5.5 | WP_084201054.1 | -
Glutamine synthetase | ATP + L-Glutamate + Ammonium => ADP + L-Glutamine + H+ + Phosphate | cytosol | 6.3.1.2 | WP_084198206.1 or WP_084200945.1 | -
Glutaminase | L-Glutamine + H2O => L-Glutamate + Ammonium | cytosol | 6.3.5.5 | WP_084198446.1 or WP_084201054.1 | -
Glutamate Decarboxylase | L-Glutamate + H+ => 4-Aminobutanoate + CO2 | cytosol | 4.1.1.15 | WP_084197670.1 | -
Glutamate dehydrogenase  NAD | L-Glutamate + H2O + NAD+ => 2-Oxoglutarate + H+ + NADH + Ammonium | cytosol | 1.4.1.4 | WP_084199225.1 | -
Glutamate synthase (NADPH) | 2-Oxoglutarate + L-Glutamine + H+ + NADPH => 2 L-Glutamate + NADP+ | cytosol | 1.4.1.13 | WP_084198243.1 and WP_084198244.1 | -

Subsystem: Glutamate metabolism